Organism: Cyanidioschyzon merolae

Inferred computationally, by protein orthology, from the curated rice pathway; names of forms and residue numbers follow that pathway's proteins.

Steps:

1. Conversion of glycerate to 3-phosphoglycerate
Inputs: D-glycerate + ATP
Outputs: ADP + 3PG
Compartment: plastid stroma
Catalysed by: CMK141C [chloroplast], glycerate kinase activity (EC 2.7.1.31)
Where:
  D-glycerate = D-glyceric acid
  3PG = 3-phosphonato-D-glycerate(3-)

Participating genes (1): CMK141C

These steps make up the pathway: Allantoin degradation
Plant Reactome R-CME-1119502; GO: allantoin catabolic process (GO:0000256)

Part of: Amine and polyamine biosynthesis